Cellulose degradation in Paraphoma chrysanthemicola

Class: Glycan metabolism. Proteins placed by automatic annotation (unreviewed entries).

Other members. Genes: FB567DRAFT_144702 (A0A8K0QXX9), FB567DRAFT_451004 (A0A8K0R095), FB567DRAFT_50640 (A0A8K0R3D4), FB567DRAFT_623291 (A0A8K0RH70), FB567DRAFT_459700 (A0A8K0RHM7)
